MapMan bin: Protein translocation > endoplasmic reticulum > co-translational insertion system > Sec61 subcomplex > subunit gamma
Species: Lactuca sativa
Database: MapMan bin assignment (PLAZA 5.0)
Identifier: 23.3.1.3.3
Parent bin: Protein translocation > endoplasmic reticulum > co-translational insertion system > Sec61 subcomplex

Genes assigned to this bin (2):
- Lsat_1_v5_gn_2_93141
- Lsat_1_v5_gn_5_12521
